# Protein modification > phosphorylation > protein serine/threonine phosphatase superfamily > PPP Fe-Zn-dependent phosphatase families > PPKL-class phosphatase (BSU/BSL)

Organism: Sorghum bicolor
Source: MapMan bin assignment (PLAZA 5.0)

Genes assigned to this bin (3):
- LOC8057236 (serine/threonine-protein phosphatase BSL2 homolog)
- LOC8069480 (serine/threonine-protein phosphatase BSL1 homolog)
- LOC8084425 (serine/threonine-protein phosphatase BSL2 homolog)

Identifier: 18.4.25.1.7
Parent bin: Protein modification > phosphorylation > protein serine/threonine phosphatase superfamily > PPP Fe-Zn-dependent phosphatase families
